Phytohormone action > signalling peptides > NCRP (non-cysteine-rich-peptide) category > GLV/RGF/CLEL-peptide activity > RGF-precursor polypeptide
Phyllostachys edulis, MapMan bin assignment (PLAZA 5.0)

Identifier: 11.10.1.8.1
Parent bin: Phytohormone action > signalling peptides > NCRP (non-cysteine-rich-peptide) category > GLV/RGF/CLEL-peptide activity

Genes assigned to this bin (8):
PH02Gene04761, PH02Gene28383, PH02Gene13992, PH02Gene03259, PH02Gene11233, PH02Gene35480, PH02Gene00497, PH02Gene03996
